LPERR04G07940 targets (part 2 of 4)
Leersia perrieri, PlantRegMap

Method: promoter scan with the factor's binding motif, no further support

Genes with the motif in their promoter, continued:
LPERR08G13420, LPERR06G21900, LPERR07G15820, LPERR11G10210, LPERR07G23400, LPERR12G09880, LPERR07G00950, LPERR06G22680, LPERR02G12740, LPERR03G22050, LPERR03G16530, LPERR03G18620, LPERR03G05820, LPERR03G32170, LPERR09G01300, LPERR02G28910, LPERR05G14730, LPERR01G39640, LPERR06G00100, PFP-ALPHA, LPERR04G12810, LPERR02G14510, LPERR03G12620, LPERR05G20040, LPERR03G35470,
LPERR01G04390, LPERR01G31620, LPERR01G26920, LPERR03G26520, LPERR08G08340, LPERR09G14650, LPERR07G09350, LPERR06G07300, LPERR09G08130, LPERR01G11080, LPERR10G10590, LPERR06G05240, LPERR03G24280, EPlLPEG00000001329, LPERR10G13450, LPERR12G06800, LPERR02G29990, LPERR04G22210, LPERR11G07920, LPERR10G08010, LPERR12G14040, LPERR03G05340, LPERR10G06150, LPERR11G15020, LPERR02G13620,
LPERR02G04090, LPERR07G16550, LPERR05G18290, LPERR09G00820, LPERR07G04330, LPERR11G00160, LPERR11G09820, LPERR10G14960, LPERR04G11730, LPERR02G09800, LPERR02G08940, LPERR07G11990, LPERR03G20950, LPERR06G13910, LPERR01G24500, LPERR04G12190, LPERR01G30010, LPERR03G26260, LPERR03G11770, LPERR01G33270, LPERR04G09180, LPERR07G17070, LPERR11G15970, LPERR12G04610, LPERR06G09600,
LPERR07G00540, LPERR07G07180, LPERR07G03810, LPERR02G14720, LPERR03G23660, LPERR07G04690, LPERR07G18210, LPERR03G34030, LPERR09G01330, LPERR07G19120, LPERR11G13850, LPERR09G10820, LPERR01G38870, LPERR11G15130, LPERR09G11930, LPERR02G28850, LPERR01G19450, LPERR10G10380, LPERR02G01290, LPERR03G34920, LPERR01G05000, LPERR05G19090, LPERR04G12340, LPERR11G07420, LPERR02G13950,
LPERR11G17180, LPERR08G10190, LPERR03G06880, LPERR07G19740, LPERR04G05580, LPERR12G14440, LPERR02G15570, LPERR02G09990, LPERR04G11700, LPERR07G06780, LPERR05G16030, LPERR02G01970, LPERR03G30270, LPERR06G08530, LPERR03G22950, LPERR01G00360, LPERR03G25070, LPERR04G08350, LPERR11G00250, LPERR10G13810, LPERR08G19660, LPERR01G20730, EPlLPEG00000000291, LPERR04G20240, LPERR04G10190,
LPERR02G00470, LPERR05G23620, LPERR03G00030, LPERR12G10170, LPERR02G09010, LPERR03G24440, LPERR08G00870, LPERR07G04370, LPERR06G02860, LPERR10G06900, LPERR12G14240, LPERR12G10150, LPERR05G05250, LPERR06G10220, LPERR04G04190, LPERR04G17590, LPERR05G13800, LPERR01G10920, LPERR12G13070, LPERR04G23050, LPERR04G22820, LPERR07G02240, LPERR09G01320, LPERR04G12020, LPERR09G13360,
LPERR03G16060, LPERR02G07700, LPERR07G05200, LPERR06G15450, LPERR04G17860, LPERR01G29190, LPERR11G14860, LPERR02G28300, LPERR10G09580, LPERR01G05860, LPERR01G18100, LPERR03G24890, LPERR02G31310, LPERR08G05220, LPERR02G11120, LPERR05G15620, LPERR08G11040, LPERR11G11080, LPERR01G26380, LPERR08G06110, LPERR06G13560, LPERR05G14050, LPERR09G09410, LPERR04G04450, LPERR07G20010,
LPERR08G10230, LPERR02G22440, LPERR06G10630, LPERR06G18270, LPERR10G02660, LPERR07G19320, LPERR07G19090, LPERR10G09780, LPERR10G05450, LPERR03G34270, LPERR05G11230, LPERR04G23760, LPERR11G14070, LPERR06G22020, LPERR06G01500, LPERR06G22240, LPERR03G08300, LPERR09G11480, LPERR01G13410, LPERR01G19670, LPERR12G00070, LPERR08G03850, LPERR03G02000, LPERR01G16630, LPERR01G06670,
LPERR01G15970, LPERR06G02240, LPERR07G09530, LPERR01G21310, LPERR05G09100, LPERR01G31890, LPERR06G02990, LPERR08G11830, LPERR09G06730, LPERR06G07400, LPERR09G14470, LPERR05G00720, LPERR04G08270, LPERR08G17450, LPERR11G14210, LPERR11G12300, LPERR10G05490, LPERR03G17820, LPERR01G22920, LPERR01G34010, LPERR07G13170, LPERR04G08910, LPERR04G06610, LPERR07G06930, LPERR05G14680,
LPERR06G02510, LPERR02G07200, LPERR02G10080, LPERR04G05190, LPERR03G17480, LPERR05G00300, LPERR07G12760, LPERR07G18700, LPERR05G17420, LPERR06G16790, LPERR01G24700, LPERR01G05740, LPERR01G22730, LPERR01G28520, LPERR09G06500, LPERR01G35030, LPERR01G37150, LPERR10G07130, LPERR03G04070, LPERR02G11390, LPERR03G02010, LPERR06G02920, LPERR05G22430, LPERR04G16650, LPERR05G09150,
LPERR11G09050, LPERR10G05360, LPERR02G03230, LPERR09G07050, LPERR11G05450, LPERR03G02740, LPERR02G31340, LPERR01G35080, LPERR03G30510, LPERR04G22610, LPERR05G10320, LPERR07G15170, LPERR04G10740, LPERR12G15450, LPERR05G09590, LPERR04G02840, LPERR11G09100, LPERR08G06570, LPERR03G14640, LPERR02G15460, LPERR02G17350, LPERR02G12880, LPERR03G05030, LPERR07G15340, LPERR07G17040,
LPERR04G06990, LPERR11G05870, LPERR12G04150, LPERR09G10090, LPERR07G11600, LPERR12G14170, LPERR03G17140, LPERR12G06120, LPERR11G05470, LPERR08G12340, LPERR09G03170, LPERR06G00320, LPERR11G08500, LPERR03G06190, LPERR03G29470, LPERR03G35650, LPERR10G08590, LPERR11G04010, LPERR05G02300, LPERR09G01470, LPERR09G15670, LPERR10G14160, LPERR11G02100, LPERR10G12850, LPERR11G02150,
LPERR06G12080, LPERR03G10270, LPERR07G03000, LPERR01G09750, LPERR01G08880, LPERR04G02200, LPERR03G10700, LPERR06G11390, LPERR10G09180, LPERR01G23510, LPERR04G24990, LPERR07G09170, LPERR04G17210, EPlLPEG00000001277, LPERR06G20850, LPERR10G07680, LPERR02G13880, LPERR12G06330, LPERR06G21710, LPERR12G15330, LPERR01G33480, LPERR07G07280, LPERR01G31430, LPERR04G09010, LPERR02G02970,
LPERR11G09800, LPERR01G34120, LPERR07G08620, LPERR04G23540, LPERR07G11010, LPERR07G09660, LPERR01G04910, LPERR02G24210, LPERR04G21930, LPERR10G12390, LPERR08G12560, LPERR06G20770, LPERR07G15680, LPERR12G14930, LPERR10G08060, LPERR07G16030, LPERR03G32780, LPERR11G00050, LPERR08G19500, LPERR01G12060, LPERR12G15390, LPERR04G24120, LPERR10G08030, LPERR03G30990, LPERR02G28690,
LPERR09G15210, LPERR06G00690, LPERR12G03130, LPERR10G01840, LPERR08G17560, LPERR11G20330, LPERR07G15250, LPERR11G05580, LPERR04G24510, LPERR02G21540, LPERR02G03390, LPERR11G12750, LPERR05G22470, LPERR01G13350, LPERR03G08620, LPERR03G34600, LPERR03G05450, LPERR03G10140, LPERR05G16990, LPERR12G08010, LPERR11G16680, LPERR04G17150, LPERR01G34830, LPERR01G07990, LPERR11G11830,
LPERR01G32150, LPERR04G07510, LPERR02G14370, LPERR02G27650, LPERR03G01560, LPERR10G01270, LPERR12G06920, LPERR10G11770, LPERR04G10920, LPERR07G07230, LPERR11G08310, LPERR10G09840, LPERR07G08580, LPERR01G34400, LPERR03G18310, LPERR12G07660, LPERR04G12860, LPERR08G00120, LPERR07G15460, LPERR02G30540, LPERR05G23280, LPERR01G08830, LPERR08G14150, LPERR04G24940, LPERR06G09560,
LPERR01G32740, LPERR11G07360, LPERR03G14100, LPERR01G07880, LPERR05G08300, LPERR07G06480, LPERR04G06940, LPERR10G06080, LPERR04G02580, LPERR06G19760, LPERR06G17770, LPERR08G06370, LPERR12G15760, LPERR02G06120, LPERR05G06110, LPERR12G15440, LPERR07G01580, LPERR07G20420, LPERR03G35670, LPERR06G06710, LPERR12G05080, LPERR02G21230, LPERR05G13060, LPERR05G08820, LPERR09G06760,
LPERR08G07470, LPERR12G11880, LPERR11G04560, LPERR10G00750, LPERR06G17000, LPERR03G31470, LPERR01G07160, LPERR01G06420, LPERR09G06430, LPERR03G18550, LPERR03G19940, LPERR02G00620, LPERR11G17490, LPERR06G02310, LPERR11G02400, LPERR12G06760, LPERR01G19290, LPERR07G17190, LPERR09G06560, LPERR09G00780, LPERR03G16790, LPERR10G07510, LPERR01G36660, LPERR01G22360, LPERR05G18680,
LPERR08G07530, LPERR04G07140, LPERR02G26920, LPERR12G04870, LPERR01G10050, LPERR05G04720, LPERR08G18670, LPERR05G02690, LPERR05G05480, LPERR01G00290, LPERR01G17750, LPERR10G01070, LPERR03G13080, LPERR03G06110, LPERR09G12010, LPERR03G35730, LPERR07G20560, LPERR08G09910, LPERR01G33890, LPERR06G07560, LPERR02G13470, LPERR10G03510, LPERR05G20320, LPERR04G06080, LPERR02G19920,
LPERR01G09480, LPERR06G11550, LPERR05G04190, LPERR04G18920, LPERR05G00520, LPERR08G09610, LPERR12G00590, LPERR09G01970, LPERR02G08220, LPERR01G03680, LPERR05G23110, LPERR02G15140, LPERR04G07020, LPERR03G12950, LPERR03G31070, LPERR09G14570, LPERR02G22970, LPERR05G09330, LPERR04G00680, LPERR10G11830, LPERR05G07410, LPERR10G04820, LPERR02G07600, LPERR12G10670, LPERR11G14060,
LPERR12G01350, LPERR11G20420, LPERR06G03940, LPERR11G02010, LPERR02G25940, LPERR04G01510, LPERR12G16480, LPERR02G00700, LPERR01G29110, LPERR12G08850, LPERR02G12910, LPERR06G21980, LPERR10G00910, LPERR03G01890, LPERR01G02680, LPERR05G18760, LPERR02G23310, LPERR05G03810, LPERR01G29120, LPERR11G17110, LPERR03G05840, LPERR11G20540, LPERR07G02890, LPERR05G21820, LPERR01G03420,
LPERR02G11490, LPERR05G05070, LPERR03G16550, LPERR12G16090, LPERR06G09020, LPERR05G22450, LPERR01G12750, LPERR01G04160, LPERR08G01360, LPERR02G13920, LPERR07G16670, LPERR01G19100, LPERR07G09380, LPERR02G23470, LPERR05G21250, LPERR01G02390, LPERR04G14710, LPERR01G22710, LPERR02G02180, LPERR03G03480, LPERR04G14910, LPERR05G20650, LPERR03G00950, LPERR12G02650, LPERR08G11730,
LPERR11G15550, LPERR04G17080, LPERR07G04640, LPERR11G01250, LPERR01G07600, LPERR06G01280, LPERR06G15330, LPERR01G02540, LPERR01G05700, LPERR01G04000, LPERR01G35420, EPlLPEG00000001597, LPERR10G11210, LPERR07G19190, LPERR03G18970, LPERR07G22070, LPERR02G29210, LPERR01G00730, LPERR01G18560, LPERR06G02870, EPlLPEG00000000611, LPERR01G14340, LPERR06G19870, LPERR06G07880, LPERR09G14560,
LPERR11G13130, LPERR10G03270, LPERR07G04060, LPERR09G13060, LPERR09G09900, LPERR03G34430, LPERR09G07510, LPERR02G23690, LPERR05G11860, LPERR12G02950, LPERR05G13530, LPERR03G10990, LPERR04G02980, LPERR11G04690, LPERR09G06880, LPERR02G05360, LPERR11G08810, LPERR03G00860, LPERR05G06450, LPERR10G04640, EPlLPEG00000000322, LPERR07G03710, LPERR10G11000, LPERR02G15100, LPERR12G12160,
LPERR11G20080, LPERR03G01970, LPERR03G30800, LPERR01G05890, LPERR01G10690, LPERR11G16840, LPERR11G12770, LPERR10G00760, LPERR08G03800, LPERR01G07710, LPERR08G08630, LPERR09G00210, LPERR03G20630, LPERR01G33750, LPERR11G03720, LPERR06G16330, LPERR04G23510, LPERR07G00030, LPERR04G20980, LPERR02G16020, LPERR06G06800, LPERR01G38930, LPERR03G14700, LPERR01G11560, LPERR04G01420,
LPERR03G18180, LPERR08G09130, LPERR01G00180, LPERR10G09530, LPERR02G25030, LPERR07G21700, LPERR11G03180, LPERR10G07430, LPERR04G11790, LPERR01G17560, LPERR01G13530, LPERR10G02020, LPERR10G03040, LPERR07G19970, LPERR09G01730, LPERR05G04600, LPERR04G07210, LPERR05G03360, LPERR09G05770, LPERR01G36360, LPERR01G04530, LPERR11G06050, LPERR12G07390, LPERR10G08350, LPERR07G15310,
LPERR02G09220, LPERR06G21990, LPERR12G13800, LPERR03G29310, LPERR08G15890, LPERR08G05480, EPlLPEG00000001875, LPERR05G01480, LPERR07G03460, LPERR01G28790, LPERR09G09610, LPERR06G23250, LPERR03G25830, LPERR11G10340, LPERR02G19630, LPERR03G32610, LPERR07G17440, LPERR10G00100, LPERR02G29120, LPERR05G19650, LPERR05G12730, LPERR03G20000, LPERR03G17840, LPERR01G10070, LPERR09G02310,
LPERR07G19960, LPERR11G13830, LPERR09G05900, LPERR07G18670, LPERR05G19170, LPERR06G10250, LPERR09G13900, LPERR08G20180, LPERR07G01380, LPERR11G10190, LPERR02G12600, LPERR12G13540, LPERR02G31440, LPERR11G09830, LPERR02G10510, LPERR08G15360, LPERR03G35240, LPERR02G28730, LPERR02G28660, LPERR12G04160, LPERR02G11450, LPERR09G04390, LPERR02G24080, LPERR01G07400, LPERR01G36150,
LPERR11G00840, LPERR06G20280, LPERR10G10850, LPERR03G05350, LPERR05G11940, LPERR08G13770, LPERR07G01430, LPERR03G18940, LPERR12G06660, LPERR04G00790, LPERR10G13480, LPERR04G01870, LPERR02G10980, LPERR11G10290, LPERR12G03650, LPERR03G18660, LPERR01G38120, LPERR08G07180, LPERR05G05660, LPERR03G01180, LPERR03G19970, LPERR04G06140, LPERR03G25100, LPERR01G37950, LPERR05G11310,
LPERR03G03140, LPERR08G14840, LPERR05G00100, LPERR02G14000, LPERR07G21020, LPERR03G04620, LPERR06G17800, LPERR06G12320, LPERR02G24590, LPERR04G14840, LPERR12G16800, LPERR12G02210, LPERR11G17820, LPERR10G03320, LPERR05G19680, LPERR01G35700, LPERR05G09500, LPERR12G10020, LPERR09G05730, LPERR03G12350, LPERR03G18510, LPERR12G06380, LPERR05G06590, LPERR01G10310, LPERR08G16790,
LPERR04G05570, LPERR02G04830, LPERR08G09680, LPERR01G25450, LPERR06G14820, LPERR06G07250, LPERR01G26310, LPERR04G17280, LPERR01G22140, LPERR11G02710, LPERR01G03440, LPERR12G03570, LPERR05G20010, LPERR08G17670, LPERR07G16890, LPERR06G23630, LPERR03G18330, LPERR10G02900, LPERR05G23170, LPERR06G17880, LPERR12G01690, LPERR02G01170, LPERR08G00850, LPERR03G33750, LPERR10G11950,
LPERR04G03940, LPERR08G05930, LPERR04G24610, LPERR07G07660, LPERR11G11200, LPERR07G01680, LPERR03G22070, LPERR10G04440, LPERR03G25130, LPERR09G05540, LPERR10G06320, LPERR11G18870, LPERR07G00310, LPERR05G19930, LPERR07G05280, LPERR08G04470, LPERR05G21460, LPERR07G02950, LPERR03G16250, LPERR06G14780, LPERR05G00330, LPERR07G12670, LPERR05G02230, LPERR01G24660, LPERR02G01750,
LPERR02G26050, LPERR01G37440, LPERR01G07590, LPERR11G13580, LPERR01G27790, LPERR01G08760, LPERR09G08670, LPERR04G23790, LPERR02G25080, LPERR07G12750, LPERR11G15960, LPERR03G15060, LPERR01G32250, LPERR09G13400, LPERR08G20030, LPERR04G25250, LPERR07G02600, LPERR01G06560, LPERR02G16310, LPERR08G09420, LPERR01G14970, LPERR08G20750, LPERR03G02570, LPERR02G09300, LPERR07G09000,
LPERR05G15800, LPERR05G22040, LPERR01G03700, LPERR05G03580, LPERR07G15220, LPERR07G21820, LPERR12G05380, LPERR05G12050, LPERR02G04920, LPERR03G07180, LPERR11G09970, LPERR12G03200, LPERR08G06590, LPERR05G00060, LPERR05G08430, LPERR11G17420, LPERR06G17410, LPERR11G01710, LPERR11G15280, LPERR02G27470, LPERR06G05220, LPERR10G12020, LPERR03G25980, LPERR06G08960, LPERR01G02500,
LPERR03G17000, LPERR03G23600, LPERR01G05910, LPERR12G10870, LPERR01G15400, LPERR02G04390, LPERR07G01340, LPERR03G15770, LPERR11G15480, LPERR02G01730, LPERR04G00020, LPERR11G06710, LPERR04G21130, LPERR06G07570, LPERR02G15820, LPERR10G00840, LPERR02G25280, LPERR02G26220, LPERR05G10720, LPERR09G07840, LPERR03G03500, LPERR02G00980, LPERR03G19490, LPERR04G04060, LPERR05G10410,
LPERR03G09440, LPERR05G12410, LPERR02G25160, LPERR08G08670, LPERR08G08940, LPERR07G13590, LPERR01G01320, LPERR07G14550, LPERR04G02340, LPERR03G11450, LPERR12G02010, LPERR05G06420, LPERR08G09450, LPERR01G19470, LPERR12G00540, LPERR04G05450, LPERR04G14410, LPERR09G11750, LPERR01G23430, LPERR02G18730, LPERR05G17740, LPERR10G04830, LPERR03G34180, LPERR09G10840, LPERR07G12430,
LPERR02G00070, LPERR10G13380, LPERR07G06260, LPERR01G39570, LPERR05G02200, LPERR11G15490, LPERR02G25420, LPERR03G14860, LPERR03G28770, LPERR01G13280, LPERR09G08300, LPERR09G00620, LPERR07G04950, LPERR09G14460, LPERR03G25910, LPERR03G23470, LPERR02G13220, LPERR04G12200, LPERR09G08750, LPERR03G22820, LPERR02G06130, LPERR03G22420, EPlLPEG00000000333, LPERR01G30300, LPERR01G00120,
LPERR12G16750, LPERR03G31210, LPERR01G01700, LPERR06G11040, LPERR11G15890, LPERR09G06740, LPERR12G14950, LPERR04G21000, LPERR09G15240, LPERR03G09470, LPERR01G15390, LPERR11G10030, LPERR07G14080, LPERR02G31620, LPERR07G02530, LPERR02G00010, LPERR10G10250, LPERR04G20560, LPERR05G08490, LPERR06G05900, LPERR03G15570, LPERR05G04830, LPERR12G06700, LPERR02G21100, LPERR03G04340,
LPERR07G04580, LPERR06G22850, LPERR11G13300, LPERR01G34960, LPERR04G09640, LPERR03G31150, LPERR10G09050, LPERR11G11390, LPERR01G17390, LPERR03G16100, LPERR06G11130, LPERR11G17330, LPERR03G26570, LPERR12G00510, LPERR06G18350, LPERR03G29960, LPERR10G12560, LPERR12G16350, LPERR11G15680, LPERR07G19340, LPERR05G05600, LPERR12G06750, LPERR08G17980, LPERR09G11680, LPERR06G12920,
LPERR05G22080, LPERR09G12630, LPERR04G22330, LPERR02G22200, LPERR06G02020, LPERR06G13850, LPERR07G09390, LPERR07G17390, LPERR07G17360, LPERR10G10690, LPERR11G01850, LPERR03G00060, LPERR04G25700, LPERR07G06120, LPERR05G05990, LPERR03G28520, LPERR07G05220, LPERR04G13450, LPERR11G06890, LPERR06G20300, LPERR01G21660, LPERR05G08740, LPERR07G16970, LPERR12G10400, LPERR05G00710,
LPERR10G10170, LPERR02G15280, LPERR05G13540, LPERR08G01470, LPERR06G12760, LPERR06G02620, LPERR06G19060, LPERR07G23070, LPERR07G18070, LPERR11G07040, LPERR08G09320, LPERR04G23310, LPERR06G05500, LPERR01G17470, LPERR07G13130, LPERR02G01040, LPERR01G05320, LPERR11G15010, LPERR07G06820, LPERR10G13120, LPERR04G06130, LPERR07G18060, LPERR03G05090, LPERR12G13200, LPERR01G01720,
LPERR02G08840, LPERR06G15170, LPERR11G00900, LPERR10G11180, LPERR02G07870, LPERR08G15280, LPERR06G02650, LPERR01G02080, LPERR04G05020, LPERR08G19300, LPERR08G01640, LPERR06G06630, LPERR02G29180, LPERR01G18200, LPERR03G17410, LPERR01G14980, LPERR04G03930, LPERR12G06150, LPERR02G14570, LPERR05G00160, LPERR06G06190, LPERR10G08040, LPERR01G34290, LPERR03G13020, LPERR06G17990,
LPERR04G13100, LPERR04G22890, LPERR11G08540, LPERR04G04480, LPERR05G17400, LPERR04G09700, LPERR09G07820, LPERR07G15690, LPERR08G13310, LPERR07G08290, LPERR07G15490, LPERR03G00900, LPERR08G01620, LPERR03G16280, LPERR02G17240, LPERR09G11860, LPERR09G15030, LPERR07G15430, LPERR12G01490, LPERR03G07880, LPERR05G06410, LPERR05G05360, LPERR06G04470, LPERR10G11760, LPERR05G18250,
LPERR08G12160, LPERR04G10610, LPERR04G01800, LPERR02G24780, LPERR01G31370, LPERR05G17680, LPERR09G05550, LPERR07G11050, LPERR08G03150, LPERR02G19640, LPERR06G18240, LPERR12G15020, LPERR04G16420, LPERR02G28180, LPERR03G22890, LPERR09G08410, LPERR06G18820, LPERR03G21560, LPERR04G02590, LPERR07G15600, LPERR08G01940, LPERR03G07520, LPERR07G02310, LPERR04G04100, LPERR05G01830,
LPERR04G25520, LPERR11G16900, LPERR05G02750, LPERR11G19630, LPERR02G11500, LPERR01G01740, LPERR03G21500, LPERR06G08240, LPERR03G26780, LPERR01G03370, LPERR04G03880, LPERR03G04310, LPERR04G07460, LPERR11G05990, LPERR01G01240, LPERR06G15820, LPERR05G17880, LPERR10G11300, LPERR02G06200, LPERR07G23280, LPERR01G34180, LPERR08G04160, LPERR04G10760, LPERR07G07250, LPERR02G24150,
LPERR02G10000, LPERR10G06360, LPERR05G13270, LPERR01G05130, LPERR09G07850, LPERR07G11060, LPERR07G00490, LPERR12G14190, LPERR02G29660, LPERR06G19890, LPERR02G01600, LPERR05G12860, LPERR08G14310, LPERR07G20940, LPERR07G22540, LPERR10G06510, LPERR03G02350, LPERR08G05200, LPERR03G26910, LPERR08G04400, LPERR04G19000, LPERR01G16650, LPERR02G03960, LPERR04G09790, LPERR07G19480,
LPERR07G18140, LPERR05G02930, LPERR09G07320, LPERR02G05470, LPERR12G03760, LPERR08G01740, LPERR07G19060, LPERR08G09160, LPERR01G12650, LPERR02G04690, LPERR09G09270, LPERR02G26000, LPERR02G10970, LPERR03G20400, LPERR08G04830, LPERR07G10230, LPERR09G15320, LPERR12G00850, LPERR01G29640, LPERR05G04070, LPERR12G02490, LPERR08G05090, LPERR02G17970, LPERR01G18610, LPERR11G16400,
LPERR08G13260, LPERR12G16250, LPERR07G10980, LPERR05G00700, LPERR02G02820, LPERR01G07830, LPERR01G15580, LPERR05G20800, LPERR03G21910, LPERR02G28710, LPERR02G01060, LPERR08G13470, LPERR02G27680, LPERR01G12920, LPERR12G15490, LPERR03G32860, LPERR03G22700, LPERR12G00130, LPERR03G31020, LPERR10G12490, LPERR11G11950, LPERR12G17060, LPERR08G17440, LPERR11G05630, LPERR06G05390,
LPERR04G20480, LPERR03G10340, LPERR07G14460, LPERR01G02890, LPERR02G20560, LPERR07G02940, LPERR09G09070, LPERR04G04510, LPERR04G15400, LPERR09G09000, LPERR11G12520, LPERR03G32120, LPERR07G06170, LPERR03G34690, LPERR11G20200, LPERR10G06440, LPERR01G05250, LPERR11G01880, LPERR08G17070, LPERR11G08770, LPERR10G12700, LPERR12G14670, LPERR02G02730, LPERR03G20040, LPERR02G18990,
LPERR01G22260, LPERR12G12250, LPERR06G21110, LPERR02G05800, LPERR05G13330, LPERR04G01880, LPERR02G18710, LPERR06G19180, LPERR05G19810, LPERR05G22550, LPERR12G17140, LPERR08G18680, LPERR03G14870, LPERR04G20880, LPERR07G15750, LPERR04G19840, LPERR04G21570, LPERR01G06550, LPERR01G02060, LPERR12G14360, LPERR01G06460, LPERR05G04760, LPERR03G23860, LPERR07G05210, LPERR01G13770,
LPERR10G03050, LPERR08G17830, LPERR10G01990, LPERR11G13400, LPERR06G13590, LPERR07G18430, LPERR06G09070, LPERR11G14780, LPERR07G14410, LPERR01G36200, LPERR11G18060, LPERR02G01070, LPERR12G16020, LPERR02G20620, LPERR02G09430, EPlLPEG00000001569, LPERR03G16020, LPERR07G13610, LPERR07G05480, LPERR01G17820, LPERR09G01830, LPERR08G00240, LPERR02G01030, LPERR02G20520, LPERR01G34990,
LPERR01G23380, LPERR03G05870, LPERR11G17190, LPERR08G03860, LPERR08G09720, LPERR01G10830, LPERR06G06460, LPERR04G01070, LPERR06G04070, LPERR01G05210, LPERR03G35400, LPERR12G14480, LPERR06G22910, LPERR03G08790, LPERR03G23290, LPERR08G12200, LPERR02G05560, LPERR04G19890, LPERR01G34600, LPERR03G02640, LPERR04G24860, LPERR01G20660, LPERR03G17770, LPERR03G31090, LPERR02G08230,
LPERR02G17710, LPERR04G04420, LPERR03G16570, LPERR07G06570, LPERR07G06590, LPERR02G18530, LPERR10G13710, LPERR04G10250, LPERR12G14280, LPERR04G01370, LPERR07G06340, LPERR08G11640, LPERR06G19370, LPERR11G03450, LPERR02G14280, LPERR02G04370, LPERR06G08900, LPERR09G10260, LPERR07G22430, LPERR07G12000, LPERR09G06770, LPERR05G02980, LPERR01G10790, LPERR01G32390, LPERR06G23270,
LPERR01G18820, LPERR01G18620, LPERR12G16450, LPERR08G03680, LPERR04G05820, LPERR06G15560, LPERR06G09450, LPERR10G05500, LPERR09G05370, LPERR05G15460, LPERR08G11120, LPERR05G20030, LPERR03G08100, LPERR02G09870, LPERR08G02240, LPERR09G14530, LPERR08G02850, LPERR02G14230, LPERR02G09140, LPERR01G09340, LPERR03G35360, LPERR02G30980, LPERR02G21650, LPERR02G10910, LPERR07G11640,
LPERR04G15230, LPERR10G00780, LPERR07G06510, LPERR05G09000, LPERR01G05620, LPERR08G14590, LPERR11G03170, LPERR03G12890, LPERR06G16600, LPERR11G03990, LPERR09G03960, LPERR08G14050, LPERR12G13700, LPERR02G07720, LPERR11G11310, LPERR12G03310, LPERR01G03750, LPERR12G15050, LPERR06G00280, LPERR10G10280, LPERR01G23630, LPERR06G13320, LPERR04G08990, LPERR04G23360, LPERR03G14730,
LPERR11G08630, LPERR06G13980, LPERR06G22580, LPERR04G05680, LPERR04G10200, LPERR01G20610, LPERR08G02760, LPERR12G16310, LPERR01G11150, LPERR11G06600, LPERR10G01290, LPERR04G16940, LPERR11G14510, LPERR03G29940, LPERR05G07190, LPERR07G05910, LPERR12G07870, EPlLPEG00000001908, LPERR05G22420, LPERR05G06400, LPERR04G09360, LPERR03G23550, LPERR07G21210, LPERR01G13300, LPERR10G04800,
LPERR11G10170, LPERR05G17010, LPERR10G10470, LPERR05G13740, LPERR10G03140, LPERR12G00970, LPERR10G05590, EPlLPEG00000001988, LPERR03G01470, LPERR01G04800, LPERR03G30070, LPERR06G00190, LPERR08G00680, LPERR07G18480, LPERR01G31720, LPERR08G03570, LPERR04G09380, LPERR06G05790, LPERR04G13070, LPERR02G09370, LPERR10G02590, LPERR02G04380, LPERR11G19810, LPERR04G07030, LPERR01G12470,
LPERR02G07040, LPERR07G20500, LPERR04G23600, LPERR11G09790, LPERR08G01080, LPERR12G16610, LPERR11G18080, LPERR05G05390, LPERR09G06600, LPERR11G11700, LPERR06G16990, LPERR02G23370, LPERR03G08250, LPERR06G12400, LPERR03G16950, LPERR06G06820, LPERR05G11550, LPERR05G16840, LPERR06G09470, LPERR04G19820, LPERR07G12130, LPERR08G15960, LPERR01G01710, LPERR09G01640, LPERR06G21260,
LPERR05G22490, LPERR08G09210, LPERR08G05030, LPERR05G00250, LPERR09G15810, LPERR06G15800, LPERR08G08840, LPERR03G33350, LPERR11G18530, LPERR02G10640, LPERR04G16780, LPERR06G18060, LPERR05G19450, LPERR01G39910, LPERR02G30290, LPERR08G16020, LPERR02G04240, LPERR06G04810, LPERR04G16180, LPERR12G00620, LPERR06G09240, LPERR08G07650, LPERR07G10140, LPERR07G20050, RBCS,
LPERR12G10010, LPERR02G11460, LPERR04G08060, LPERR04G10270, LPERR01G35340, LPERR12G13580, LPERR01G35190, LPERR05G01470, LPERR01G23620, LPERR02G05050, LPERR07G03480, LPERR05G19980, LPERR03G05420, LPERR02G06780, LPERR06G20650, LPERR12G15480, LPERR10G13570, LPERR01G09900, LPERR02G22450, LPERR03G23060, LPERR06G04090, LPERR12G10690, LPERR05G12080, LPERR03G32090, LPERR05G04520,
LPERR08G20600, LPERR03G04770, LPERR04G12380, LPERR08G02020, LPERR10G10160, LPERR03G00820, LPERR01G20220, LPERR08G02290, LPERR02G28050, LPERR02G06350, LPERR06G14880, LPERR11G04140, LPERR10G04240, LPERR11G09680, LPERR12G01500, LPERR04G11440, LPERR12G13530, LPERR04G18610, LPERR05G20590, LPERR07G04360, LPERR02G27410, LPERR05G19690, LPERR11G09370, LPERR02G00500, LPERR08G05120,
LPERR01G36570, LPERR02G01700, LPERR11G02330, LPERR03G19800, LPERR05G00070, LPERR09G04520, LPERR06G22210, LPERR11G08660, LPERR01G08970, LPERR01G14270, LPERR06G03690, LPERR03G03070, LPERR02G28840, LPERR06G09780, LPERR08G02720, LPERR11G12380, LPERR04G23990, LPERR05G19580, LPERR01G01790, LPERR04G24080, LPERR07G02170, LPERR03G15350, LPERR01G05150, LPERR04G19690, LPERR05G10380,
LPERR10G07710, LPERR06G17250, LPERR06G09060, LPERR03G24590, LPERR06G12180, LPERR09G10970, LPERR09G09260, LPERR03G00870, LPERR01G17160, LPERR07G23960, LPERR06G03290, LPERR04G04500, LPERR08G01110, LPERR03G26470, LPERR08G12310, LPERR07G09640, LPERR03G03010, LPERR08G15220, LPERR03G07380, LPERR02G24260, LPERR01G39290, LPERR09G08080, LPERR03G00300, LPERR11G12870, LPERR10G05320,
LPERR08G20130, LPERR04G20440, LPERR06G15760, LPERR11G13020, LPERR03G21920, LPERR11G02280, LPERR01G29930, LPERR02G08250, LPERR02G19260, LPERR02G03850, LPERR01G28070, LPERR07G19490, LPERR02G11340, LPERR06G16680, LPERR11G00580, LPERR03G06990, LPERR08G03070, LPERR05G02050, LPERR08G00740, LPERR02G29070, LPERR07G22340, LPERR05G13930, LPERR04G02060, LPERR06G20790, LPERR12G12430,
LPERR08G12420, LPERR03G24480, LPERR12G00860, LPERR07G03910, LPERR11G13160, LPERR12G11970, LPERR02G21890, LPERR04G13880, LPERR08G11160, LPERR04G23770, LPERR05G14040, LPERR06G04990, LPERR01G02410, LPERR05G10520, LPERR01G35120, LPERR01G00420, LPERR04G00050, LPERR11G12900, LPERR07G20230, LPERR06G16560, LPERR01G26000, LPERR07G09090, LPERR06G14190, LPERR02G06030, LPERR08G05830,
LPERR08G02360, LPERR06G22710, LPERR02G04400, LPERR05G03470, LPERR01G25170, LPERR01G02200, LPERR08G00590, LPERR02G21190, LPERR04G10570, LPERR06G06100, LPERR09G10750, LPERR09G12090, LPERR08G03490, LPERR11G15990, LPERR05G04730, LPERR01G39940, LPERR02G16790, LPERR07G14910, LPERR02G11620, LPERR03G21340, LPERR02G16970, LPERR02G24800, LPERR02G26710, LPERR11G10680, LPERR08G11880,
LPERR05G16530, LPERR06G22570, LPERR07G22220, LPERR03G07560, LPERR03G22670, LPERR02G01780, LPERR01G14700, LPERR07G04530, EPlLPEG00000000671, LPERR05G21790, LPERR11G14590, LPERR01G22840, LPERR01G37190, LPERR05G09080, LPERR10G15270, LPERR12G09970, LPERR03G19180, LPERR01G07230, LPERR07G02110, LPERR03G00130, LPERR03G19240, LPERR05G12680, LPERR10G04930, LPERR01G06280, LPERR01G19710,
LPERR02G08710, LPERR09G02350, LPERR05G12420, LPERR06G15610, LPERR03G20830, LPERR06G19430, LPERR11G14270, LPERR07G19820, LPERR04G12220, LPERR07G00820, LPERR02G29330, LPERR07G22910, LPERR10G09960, LPERR01G01340, LPERR06G16470, LPERR05G19460, LPERR05G12510, LPERR01G10640, LPERR09G03110, LPERR05G09580, LPERR08G15920, LPERR08G01010, LPERR10G05620, LPERR04G09950, LPERR06G00230,
LPERR02G13030, LPERR02G29060, LPERR10G08870, LPERR10G11160, LPERR12G14570, LPERR03G11440, LPERR05G02160, LPERR07G22550, LPERR06G03330, LPERR03G07740, LPERR03G11130, LPERR08G20680, LPERR01G35730, LPERR07G07980, LPERR05G02310, LPERR03G34650, LPERR06G01830, LPERR01G01370, LPERR07G23870, LPERR03G33510, LPERR09G14920, LPERR08G11710, LPERR10G11690, LPERR04G00800, LPERR08G02480,
LPERR01G18980, LPERR11G14110, LPERR12G15470, LPERR02G03700, LPERR03G23840, LPERR10G08890, LPERR09G02230, LPERR05G16550, LPERR12G12310, LPERR11G06150, LPERR03G35100, LPERR05G12130, LPERR04G22020, LPERR05G02460, LPERR01G05040, LPERR08G12910, LPERR12G10620, LPERR03G31710, LPERR08G06140, LPERR01G39020, LPERR05G12820, LPERR06G15780, LPERR08G13480, LPERR06G20830, LPERR02G03970,
LPERR04G17120, LPERR04G21050, LPERR03G23820, LPERR01G16240, LPERR05G08360, LPERR05G08280, LPERR05G12540, LPERR02G29740, LPERR01G00460, LPERR01G23580, LPERR02G25010, LPERR02G00400, LPERR02G05070, LPERR07G02190, LPERR11G16870, LPERR01G34530, LPERR08G04680, LPERR04G09040, LPERR05G09130, LPERR03G31040, LPERR04G01930, LPERR10G15260, LPERR07G06210, LPERR07G03040, LPERR02G08210,
LPERR12G11910, LPERR06G00470, LPERR11G15150, LPERR06G01740, LPERR02G12690, LPERR03G32070, LPERR10G05790, LPERR10G15590, LPERR03G33580, LPERR07G05350, LPERR07G24030, LPERR07G18460, LPERR02G04800, LPERR01G35220, LPERR03G32670, LPERR08G09590, LPERR07G03660, LPERR11G07950, LPERR05G06100, LPERR01G05500, LPERR04G09830, LPERR10G06480, LPERR06G21830, LPERR12G16680, LPERR02G17080,
LPERR02G08820, LPERR09G13140, LPERR05G01880, LPERR11G08320, EPlLPEG00000000809, LPERR07G21510, LPERR04G01480, LPERR10G04710, LPERR10G07420, LPERR04G10480, LPERR02G23030, LPERR05G12960, LPERR12G07880, LPERR11G14830, LPERR07G02920, LPERR01G22590, LPERR10G13690, LPERR03G23480, LPERR12G13880, LPERR10G04400, LPERR04G03140, LPERR09G07670, LPERR07G17770, LPERR10G01280, LPERR02G11360,
LPERR01G01800, EPlLPEG00000001643, LPERR05G16560, LPERR06G03610, LPERR04G15870, LPERR06G20910, LPERR04G14650, LPERR05G00640, LPERR02G01220, LPERR03G26990, LPERR09G12450, LPERR09G03820, LPERR02G16350, LPERR07G21080, LPERR07G10030, LPERR12G12480, LPERR08G11780, LPERR09G12210, LPERR12G10480, LPERR10G09500, LPERR05G14380, LPERR03G29440, LPERR11G06450, LPERR01G27520, LPERR08G13150,
LPERR12G09110, LPERR10G06650, LPERR12G09840, LPERR01G19430, LPERR08G05950, LPERR08G02320, LPERR04G21410, LPERR06G18170, LPERR04G06930, LPERR06G13840, LPERR11G04440, LPERR08G15620, LPERR11G02500, LPERR07G20680, LPERR03G25520, LPERR04G17100, LPERR03G31940, LPERR02G02400, LPERR05G21720, LPERR08G03720, LPERR06G23430, LPERR04G20750, LPERR02G23270, LPERR12G08330, LPERR11G12860
